Protein lipoylation via endogenous pathway in Brassica napus

Class: Protein modification. Proteins placed by automatic annotation (unreviewed entries).

Sub-pathway: protein N(6)-(lipoyl)lysine from octanoyl-[acyl-carrier-protein]
Step 1 of 2: lipoyl(octanoyl) transferase (EC 2.3.1.181). Genes: BnaA08g12720D (GSBRNA2T00021840001, A0A078GD36), BnaA01g06090D (GSBRNA2T00039973001, A0A078GNW4)
  octanoyl-[ACP] + L-lysyl-[protein] = N(6)-octanoyl-L-lysyl-[protein] + holo-[ACP] + H(+) [RHEA:17665]
Step 2 of 2: lipoyl synthase (EC 2.8.1.8). Genes: BnaA09g43570D (GSBRNA2T00078302001, A0A078FHE5), BnaAnng06100D (GSBRNA2T00071644001, A0A078HSD6), BnaC02g01120D (GSBRNA2T00080774001, A0A078I1N2), BnaA03g55730D (GSBRNA2T00028361001, A0A078J8S1)
  [[Fe-S] cluster scaffold protein carrying a second [4Fe-4S](2+) cluster] + N(6)-octanoyl-L-lysyl-[protein] + 2 oxidized [2Fe-2S]-[ferredoxin] + 2 S-adenosyl-L-methionine + 4 H(+) = [[Fe-S] cluster scaffold protein] + N(6)-[(R)-dihydrolipoyl]-L-lysyl-[protein] + 4 Fe(3+) + 2 hydrogen sulfide + 2 5'-deoxyadenosine + 2 L-methionine + 2 reduced [2Fe-2S]-[ferredoxin] [RHEA:16585]

Not placed at a step:
Other members. Genes: BnaC05g49020D (GSBRNA2T00030623001, A0A078J7N9)
